Cysteine Metabolism in Janibacter anophelis NBRC 107843
Subsystem of EMBL GEMs Janibacter anophelis NBRC 107843, a genome-scale metabolic model of Janibacter anophelis NBRC 107843. It holds 11 reactions and 13 genes.
The model file names no subsystems; reactions are grouped by the subsystem or pathway that their identifiers have in BiGG, VMH, KEGG or MetaCyc, so a group may be only a fragment of its pathway.

reaction | equation | compartment | EC | gene rule | PMID
Alanyl aminopeptidase (cys-gly) | Cys-Gly + H2O → L-Cysteine + Glycine | cytosol | 3.4.13.18 | WP_068312648.1 or WP_068317637.1 or WP_068319277.1 | -
Cysteine synthase  Thiosulfate | O-Acetyl-L-serine + Reduced thioredoxin + Thiosulfate ⇌ Acetate + L-Cysteine + H+ + Sulfite + Oxidized thioredoxin | cytosol | 2.5.1.47, 2.5.1.49, 4.2.99.8 | WP_068318464.1 | -
Cysteine desulfurase | L-Cysteine → L-Alanine + Sulfur | cytosol | - | WP_068312648.1 | -
Sulfate adenyltransferase | ATP + GTP + H2O + Sulfate → Adenosine 5'-phosphosulfate + GDP + Phosphate + Diphosphate | cytosol | 2.7.7.4 | WP_068315390.1 or (WP_068316136.1 and WP_084360095.1) | -
Adenylyl-sulfate kinase | Adenosine 5'-phosphosulfate + ATP → ADP + H+ + 3'-Phosphoadenylyl sulfate | cytosol | 2.7.1.25 | WP_068316158.1 or (WP_068316136.1 and WP_084360095.1) | -
Phosphoadenylyl-sulfate reductase (thioredoxin) | 3'-Phosphoadenylyl sulfate + Reduced thioredoxin → 2 H+ + Adenosine 3',5'-bisphosphate + Sulfite + Oxidized thioredoxin | cytosol | 1.8.4.8 | WP_068313459.1 or WP_068316367.1 | -
3',5'-bisphosphate nucleotidase | H2O + Adenosine 3',5'-bisphosphate → AMP + Phosphate | cytosol | 3.1.3.7 | - | -
Serine O-acetyltransferase | Acetyl-CoA + L-Serine ⇌ O-Acetyl-L-serine + CoA | cytosol | 2.3.1.30 | WP_068317554.1 or WP_068318466.1 | -
Cysteine synthase | O-Acetyl-L-serine + Hydrogen sulfide → Acetate + L-Cysteine + H+ | cytosol | 2.5.1.65 | WP_068318464.1 or WP_068319657.1 | -
Cysteine synthase | O-Acetyl-L-serine + Hydrogen sulfide → Acetate + L-Cysteine | cytosol | 2.5.1.47, 2.5.1.65 | WP_068318464.1 | -
O-acetyl-L-serine sulfhydrylase | O-Acetyl-L-serine + Thiosulfate → Acetate + S-Sulfo-L-cysteine | cytosol | 2.5.1.47 | WP_068318464.1 | -

Genes: WP_068316158.1, WP_068316136.1, WP_084360095.1, WP_068318464.1, WP_068312648.1, WP_068317637.1, WP_068319277.1, WP_068319657.1, WP_068313459.1, WP_068316367.1, WP_068315390.1, WP_068317554.1, WP_068318466.1